Aminoacyl-tRNA biosynthesis - Candidatus Annandia adelgestsuga
KEGG pathway aade00970
Organism: Candidatus Annandia adelgestsuga (Prokaryotes > Bacteria > Enterobacteria > Annandia)
The steps and any description are KEGG's general ones. This genome's genes are matched to them by orthology.
Only part of this genome's gene assignments is listed here.
Class: Genetic Information Processing > Translation

Reactions
- L-Tyrosine => L-Tyrosyl-tRNA(Tyr). ATP + L-Tyrosine + tRNA(Tyr) <=> AMP + Diphosphate + L-Tyrosyl-tRNA(Tyr) (R02918, EC 6.1.1.1). Catalysed by tyrosyl-tRNA synthetase: tyrS (C3B56_00291).
- L-Alanine => L-Alanyl-tRNA. ATP + L-Alanine + tRNA(Ala) <=> AMP + Diphosphate + L-Alanyl-tRNA (R03038, EC 6.1.1.7). Catalysed by alanyl-tRNA synthetase: alaS (C3B56_00014).
- L-Arginine => L-Arginyl-tRNA(Arg). ATP + L-Arginine + tRNA(Arg) <=> AMP + Diphosphate + L-Arginyl-tRNA(Arg) (R03646, EC 6.1.1.19). Catalysed by arginyl-tRNA synthetase: argS (C3B56_00307).
- L-Asparagine => L-Asparaginyl-tRNA(Asn). ATP + L-Asparagine + tRNA(Asn) <=> AMP + Diphosphate + L-Asparaginyl-tRNA(Asn) (R03648, EC 6.1.1.22). Catalysed by asparaginyl-tRNA synthetase: asnS (C3B56_00040).
- L-Cysteine => L-Cysteinyl-tRNA(Cys). ATP + L-Cysteine + tRNA(Cys) <=> AMP + Diphosphate + L-Cysteinyl-tRNA(Cys) (R03650, EC 6.1.1.16). Catalysed by cysteinyl-tRNA synthetase: cysS (C3B56_00260).
- L-Glutamine => Glutaminyl-tRNA. ATP + L-Glutamine + tRNA(Gln) <=> AMP + Diphosphate + Glutaminyl-tRNA (R03652, EC 6.1.1.18). Catalysed by glutaminyl-tRNA synthetase: glnS (C3B56_00272).
- Glycine => Glycyl-tRNA(Gly). ATP + Glycine + tRNA(Gly) <=> AMP + Diphosphate + Glycyl-tRNA(Gly) (R03654, EC 6.1.1.14). Catalysed by glycyl-tRNA synthetase alpha chain: glyQ (C3B56_00236); glycyl-tRNA synthetase beta chain: glyS (C3B56_00237).
- L-Histidine => L-Histidyl-tRNA(His). ATP + L-Histidine + tRNA(His) <=> AMP + Diphosphate + L-Histidyl-tRNA(His) (R03655, EC 6.1.1.21). Catalysed by histidyl-tRNA synthetase: hisS (C3B56_00254).
- L-Isoleucine => L-Isoleucyl-tRNA(Ile). ATP + L-Isoleucine + tRNA(Ile) <=> AMP + Diphosphate + L-Isoleucyl-tRNA(Ile) (R03656, EC 6.1.1.5). Catalysed by isoleucyl-tRNA synthetase: ileS (C3B56_00143).
- L-Leucine => L-Leucyl-tRNA. ATP + L-Leucine + tRNA(Leu) <=> AMP + Diphosphate + L-Leucyl-tRNA (R03657, EC 6.1.1.4). Catalysed by leucyl-tRNA synthetase: leuS (C3B56_00266).
- L-Lysine => L-Lysyl-tRNA. ATP + L-Lysine + tRNA(Lys) <=> AMP + Diphosphate + L-Lysyl-tRNA (R03658, EC 6.1.1.6). Catalysed by lysyl-tRNA synthetase, class II: lysU (C3B56_00165).
- L-Methionine => L-Methionyl-tRNA. ATP + L-Methionine + tRNA(Met) <=> AMP + Diphosphate + L-Methionyl-tRNA (R03659, EC 6.1.1.10). Catalysed by methionyl-tRNA synthetase: metG (C3B56_00279).
- L-Methionyl-tRNA + 10-Formyltetrahydrofolate <=> Tetrahydrofolate + N-Formylmethionyl-tRNA (R03940, EC 2.1.2.9). Catalysed by methionyl-tRNA formyltransferase: fmt (C3B56_00075).
- L-Phenylalanine => L-Phenylalanyl-tRNA(Phe). ATP + L-Phenylalanine + tRNA(Phe) <=> AMP + Diphosphate + L-Phenylalanyl-tRNA(Phe) (R03660, EC 6.1.1.20). Catalysed by phenylalanyl-tRNA synthetase alpha chain: pheS (C3B56_00316).
- L-Proline => L-Prolyl-tRNA(Pro). ATP + L-Proline + tRNA(Pro) <=> AMP + Diphosphate + L-Prolyl-tRNA(Pro) (R03661, EC 6.1.1.15). Catalysed by prolyl-tRNA synthetase: proS (C3B56_00049).
- L-Serine => L-Seryl-tRNA(Ser). ATP + L-Serine + tRNA(Ser) <=> AMP + Diphosphate + L-Seryl-tRNA(Ser) (R03662, EC 6.1.1.11). Catalysed by seryl-tRNA synthetase: serS (C3B56_00035).
- L-Threonine => L-Threonyl-tRNA(Thr). ATP + L-Threonine + tRNA(Thr) <=> AMP + Diphosphate + L-Threonyl-tRNA(Thr) (R03663, EC 6.1.1.3). Catalysed by threonyl-tRNA synthetase: thrS (C3B56_00320).
- L-Tryptophan => L-Tryptophanyl-tRNA(Trp). ATP + L-Tryptophan + tRNA(Trp) <=> AMP + Diphosphate + L-Tryptophanyl-tRNA(Trp) (R03664, EC 6.1.1.2). Catalysed by tryptophanyl-tRNA synthetase: trpS (C3B56_00178).
- L-Valine => L-Valyl-tRNA(Val). ATP + L-Valine + tRNA(Val) <=> AMP + Diphosphate + L-Valyl-tRNA(Val) (R03665, EC 6.1.1.9). Catalysed by valyl-tRNA synthetase: valS (C3B56_00210).
- L-Aspartate => L-Aspartyl-tRNA(Asp). tRNA(Asp) + L-Aspartate + ATP <=> L-Aspartyl-tRNA(Asp) + Diphosphate + AMP (R05577, EC 6.1.1.12). Catalysed by aspartyl-tRNA synthetase: aspS (C3B56_00312).
- L-Glutamate => L-Glutamyl-tRNA(Glu). tRNA(Glu) + L-Glutamate + ATP <=> L-Glutamyl-tRNA(Glu) + Diphosphate + AMP (R05578, EC 6.1.1.17). Catalysed by glutamyl-tRNA synthetase: gltX (C3B56_00212).
- L-Serine => L-Seryl-tRNA(Sec). ATP + L-Serine + tRNA(Sec) <=> AMP + Diphosphate + L-Seryl-tRNA(Sec) (R08218, EC 6.1.1.11). Catalysed by seryl-tRNA synthetase: serS.

Other genes on the map
- C3B56_00026: tRNA-Glu [K14224]
